Organism: Saccharolobus islandicus REY15A. Proteins placed by automatic annotation (unreviewed entries).

Sub-pathway: UMP from uracil
Step 1 of 1: uracil phosphoribosyltransferase (EC 2.4.2.9). Genes: upp (SiRe_1762, F0NBR4)
  UMP + diphosphate = 5-phospho-alpha-D-ribose 1-diphosphate + uracil [RHEA:13017]

Pathway: UMP biosynthesis via salvage pathway (pyrimidine metabolism) in Saccharolobus islandicus REY15A.
